AGORA2 Bifidobacterium longum subsp infantis BT1: Glycine, serine, alanine, and threonine metabolism
Organism: Bifidobacterium longum subsp infantis BT1
14 reactions and 14 genes.

1. aspartate kinase, irreversible (ASPKi)
   L-aspartate + ATP → 4-Phospho-L-aspartate + ADP  (cytosol)
   Genes: Bifidobacterium_longum_subsp_infantis_BT1__.RAST.CDS.820 or Bifidobacterium_longum_subsp_infantis_BT1__.RAST.CDS.819

2. aspartate-semialdehyde dehydrogenase (ASAD), EC 1.2.1.11
   L-Aspartate 4-semialdehyde + NADP+ + phosphate ⇌ 4-Phospho-L-aspartate + H+ + NADPH  (cytosol)
   Genes: Bifidobacterium_longum_subsp_infantis_BT1__.RAST.CDS.821

3. glycine cleavage complex (GCCb), EC 2.1.2.10
   S-Aminomethyldihydrolipoylprotein + 5,6,7,8-Tetrahydrofolate → Dihydrolipolprotein + 5,10-Methylenetetrahydrofolate + Ammonium  (cytosol)
   Genes: Bifidobacterium_longum_subsp_infantis_BT1__.RAST.CDS.172 and unknown gene

4. glycine-cleavage complex (GCCc), EC 1.8.1.4
   Dihydrolipolprotein + NAD+ → H+ + Lipoylprotein + NADH  (cytosol)
   Genes: Bifidobacterium_longum_subsp_infantis_BT1__.RAST.CDS.2307 or (Bifidobacterium_longum_subsp_infantis_BT1__.RAST.CDS.172 and unknown genes and Bifidobacterium_longum_subsp_infantis_BT1__.RAST.CDS.172)

5. Glycine Hydroxymethyltransferase, Reversible (GHMT2r), EC 2.1.2.1
   L-serine + 5,6,7,8-Tetrahydrofolate ⇌ Glycine + H2O + 5,10-Methylenetetrahydrofolate  (cytosol)
   Genes: Bifidobacterium_longum_subsp_infantis_BT1__.RAST.CDS.2266

6. homoserine dehydrogenase (NADH) (HSDx), EC 1.1.1.3
   L-homoserine + NAD+ ⇌ L-Aspartate 4-semialdehyde + H+ + NADH  (cytosol)
   Genes: Bifidobacterium_longum_subsp_infantis_BT1__.RAST.CDS.436

7. homoserine dehydrogenase (NADPH) (HSDy), EC 1.1.1.3
   L-homoserine + NADP+ ⇌ L-Aspartate 4-semialdehyde + H+ + NADPH  (cytosol)
   Genes: Bifidobacterium_longum_subsp_infantis_BT1__.RAST.CDS.436

8. homoserine kinase (HSK), EC 2.7.1.39
   ATP + L-homoserine → ADP + H+ + O-phosphonato-L-homoserine(2-)  (cytosol)
   Genes: Bifidobacterium_longum_subsp_infantis_BT1__.RAST.CDS.435

9. Threonine Synthase (THRS), EC 4.2.3.1
   H2O + O-phosphonato-L-homoserine(2-) → phosphate + L-threonine  (cytosol)
   Genes: Bifidobacterium_longum_subsp_infantis_BT1__.RAST.CDS.2267

10. Threonine aldolase (THRAi)
   L-threonine → Acetaldehyde + Glycine  (cytosol)
   Genes: Bifidobacterium_longum_subsp_infantis_BT1__.RAST.CDS.2352

11. L-Threonine Deaminase (THRD_L), EC 4.3.1.19
   L-threonine → 2-Oxobutanoate + Ammonium  (cytosol)
   Genes: Bifidobacterium_longum_subsp_infantis_BT1__.RAST.CDS.567

12. 3-Phospho-D-glycerateNAD+ 2-oxidoreductase (PGCDr), EC 1.1.1.95
   3-Phospho-D-glycerate + NAD+ ⇌ 3-phosphonatooxypyruvate(3-) + H+ + NADH  (cytosol)
   Genes: Bifidobacterium_longum_subsp_infantis_BT1__.RAST.CDS.1573

13. Phosphoserine Transaminase (PSERT), EC 2.6.1.52
   3-phosphonatooxypyruvate(3-) + L-glutamate → 2-Oxoglutarate + O-Phospho-L-serine  (cytosol)
   Genes: Bifidobacterium_longum_subsp_infantis_BT1__.RAST.CDS.248

14. Phosphoserine Phosphatase (L-Serine) (PSP_L), EC 3.1.3.3
   H2O + O-Phospho-L-serine → phosphate + L-serine  (cytosol)
   Genes: Bifidobacterium_longum_subsp_infantis_BT1__.RAST.CDS.228